# Phytohormone action > signalling peptides > NCRP (non-cysteine-rich-peptide) category > CLE-peptide activity

Organism: Dioscorea dumetorum
Source: MapMan bin assignment (PLAZA 5.0)

Phytohormone action > signalling peptides > NCRP (non-cysteine-rich-peptide) category > CLE-peptide activity > CLE-precursor polypeptide (6):
DDU314G0170 DDU477G0203 DDU506G0086 DDU512G0036 DDU528G0007 DDU556G0133

Identifier: 11.10.1.10
Parent bin: Phytohormone action > signalling peptides > NCRP (non-cysteine-rich-peptide) category
Child terms with annotated genes: Phytohormone action > signalling peptides > NCRP (non-cysteine-rich-peptide) category > CLE-peptide activity > CLE-precursor polypeptide (6)
